Pathway: Shigellosis - Panthera uncia (snow leopard)
KEGG pathway puc05131
Organism: Panthera uncia (snow leopard) (Eukaryotes > Animals > Mammals > Carnivora)
Derived from the reference map by orthology, which does not show that the pathway is active here.
Class: Human Diseases > Infectious disease: bacterial

[Interactions and regulation (reference wiring, genes placed by orthology)]
* Key: -> activation, -| inhibition, => induced expression, =| repressed expression, --- binding, -+- dissociation, ..> indirect effect, -/- lost interaction, ... state change.
* the complex of VCL + TLN2/TLN1 -> ACTG1/ACTB
* the complex of ITGA5 + ITGB1 -> SRC; PTK2
* the complex of ITGA5 + ITGB1 --- ACTN1/ACTN4; ILK; TLN2/TLN1
* TLN2/TLN1 --- VCL
* ILK -> ACTG1/ACTB
* ACTN1/ACTN4 -> ACTG1/ACTB
* PTK2 --- TLN2/TLN1
* PTK2 -> HCLS1/CTTN; the complex of BCAR1 + CRKL/CRK; PXN (phosphorylation)
* PTK2 -> RHOA (indirect effect)
* RHOA -> DIAPH1; ROCK1/ROCK2
* DIAPH1 -> ACTG1/ACTB (indirect effect)
* ROCK1/ROCK2 -> MYL2 group (MYL2, MYL5, MYL7, MYL9, MYL11, 125918395 [MYL10], 125918396 [MYL10], 125914431 [MYL12]) (phosphorylation)
* MYL2 group -> ACTG1/ACTB (indirect effect)
* PXN -> the complex of BCAR1 + CRKL/CRK
* PXN -> CDC42/125928145 [CDC42] (indirect effect)
* the complex of BCAR1 + CRKL/CRK -> ELMO1/ELMO2
* HCLS1/CTTN -> CRKL/CRK; ACTR2 group (ACTR2, ACTR3, ACTR3B, ARPC5L, ARPC5, ARPC4, ARPC3, ARPC1B, ARPC1A, ARPC2)
* ACTR2 group -> ACTG1/ACTB
* SRC --- TLN2/TLN1
* SRC -> HCLS1/CTTN; the complex of BCAR1 + CRKL/CRK; PXN (phosphorylation)
* SRC -> RHOA (indirect effect)
* the complex of DOCK1 + ELMO1/ELMO2 -> RAC1
* RAC1 -> WASF1/WASF2
* WASF1/WASF2 -> ACTR2 group
* CDC42/125928145 [CDC42] --- WASL
* WASL -> ACTR2 group
* WASL --- VCL
* VCL --- PFN2 group (PFN2, PFN1, PFN3, PFN4)
* 1-Phosphatidyl-1D-myo-inositol 5-phosphate -> EGFR
* EGFR -> PIK3CD group (PIK3CD, PIK3CB, PIK3CA, PIK3R3, PIK3R2, PIK3R1)
* PIK3CD group -> Phosphatidylinositol-3,4,5-trisphosphate
* Phosphatidylinositol-3,4,5-trisphosphate -> CYTH2 group (CYTH2, CYTH4, CYTH1, CYTH3); AKT1/AKT2/AKT3
* CYTH2 group -> ARF6
* ARF6 -> ARF1/125927343 [ARF1_2]
* ARF1/125927343 [ARF1_2] -> WASF1/WASF2
* AKT1/AKT2/AKT3 -> MDM2 (phosphorylation)
* AKT1/AKT2/AKT3 -> RPS6KB1/RPS6KB2 (phosphorylation, indirect effect)
* AKT1/AKT2/AKT3 -| FOXO1 group (FOXO1, FOXO3, FOXO4, FOXO6); GSK3A/GSK3B (phosphorylation)
* MDM2 -| TP53
* TP53 => BCL2L1; BCL2
* 125917066 [ATM]/125917870 [ATM] -> TP53
* PLCB2 group (PLCB2, PLCB3, PLCB1, PLCB4, PLCD4, PLCD1, PLCD3, PLCE1, PLCG1, PLCG2, PLCZ1) -> D-myo-Inositol 1,4,5-trisphosphate
* D-myo-Inositol 1,4,5-trisphosphate -> ITPR1/ITPR2/ITPR3
* ITPR1/ITPR2/ITPR3 -> Calcium cation
* Calcium cation -> CAST
* CAST -| the complex of CAPNS1 + CAPN1/CAPN2
* CAPN1/CAPN2 -| TP53 (phosphorylation)
* BNIP3 -> PPID/125913611 [PPID]/125937060 [PPID]
* the complex of HK1 group (HK1, HKDC1, HK3, HK2) + VDAC1/125933210 [VDAC1] -| BAX (indirect effect)
* BAX -> 125920151 [CYC] group (125920151 [CYC], 125920269 [CYC], 125921158 [CYC], 125929995 [CYC], 125933126 [CYC]) (indirect effect)
* IL1B -> IL1R1
* IL1R1 -> TRAF6 (indirect effect)
* TRAF6 -> the complex of TAB1/TAB2/TAB3 + MAP3K7
* the complex of TAB1/TAB2/TAB3 + MAP3K7 -> CHUK/IKBKB (phosphorylation)
* Lipopolysaccharide -> CD14
* CD14 -> TLR4
* TLR4 -> TRAF6 (indirect effect)
* 125910505 [CASP4] -> IL1B; IL18 (indirect effect)
* TNF -> TNFRSF1A
* TNFRSF1A -> the complex of TRAF2/TRAF5 + RIPK1 + TRADD
* the complex of TRAF2/TRAF5 + RIPK1 + TRADD -> the complex of TAB1/TAB2/TAB3 + MAP3K7
* TLR5 -> TRAF6 (indirect effect)
* the complex of UBE2N group (UBE2N, 125921666 [UBE2N], 125932358 [UBE2N], 125934609 [UBE2N]) + UBE2V2 group (UBE2V2, UBE2V1, 125918398 [UBE2V], 125918403 [UBE2V], 125923079 [UBE2V], 125924430 [UBE2V], 125927572 [UBE2V], 125931588 [UBE2V], 125933749 [UBE2V]) -> TRAF2/TRAF5 (ubiquitination)
* TNIP1 -| IKBKG
* the complex of CHUK/IKBKB + IKBKG phosphorylates NFKBIA/NFKBIB/125911398 [NFKBIB]
* NFKBIA/NFKBIB/125911398 [NFKBIB] -+- the complex of NFKB1 + RELA
* the complex of NFKB1 + RELA => TNF; CXCL8/125922827 [IL8]
* the complex of RBX1 group (RBX1, CUL1, SKP1, 125927344 [SKP1]) + BTRC/FBXW11 + UBE2D3/UBE2D1/UBE2D2 -> NFKBIA/NFKBIB/125911398 [NFKBIB] (ubiquitination)
* U2AF1/125918289 [U2AF1]/125918294 [U2AF1] => CXCL8/125922827 [IL8]; CCL5; CSF2; IL1B
* Diacylglycerol -> PRKCD/PRKCE/PRKCQ
* PRKCD/PRKCE/PRKCQ -> TRAF2 (indirect effect)
* TRAF2 -> RIPK1
* RIPK1 -> the complex of TAB1/TAB2/TAB3 + MAP3K7
* the complex of RBCK1 + RNF31 + SHARPIN -> RIPK1 (ubiquitination)
* Diacylglycerol -> the complex of BCL10 + MALT1 (indirect effect)
* the complex of BCL10 + MALT1 -> TRAF6
* the complex of UBE2V2 group + UBE2N group -> TRAF6
* the complex of NOD1 + ARHGEF2 -> RIPK2
* RIPK2 -> CHUK/IKBKB (phosphorylation)
* RIPK2 -> MAPK8 group (MAPK8, MAPK9, 125916877 [JNK], 125917114 [JNK]) (indirect effect)
* RIPK2 => BCL2 (indirect effect)
* BCL2 -| PPID/125913611 [PPID]/125937060 [PPID]
* MAPK8 group -> JUN (phosphorylation)
* CGAS -> STING1 via Cyclic GMP-AMP
* ARF1/125927343 [ARF1_2] -> STING1
* STING1 -> TBK1
* TBK1 -> IRF3
* IRF3 => 125925944 [IFNB]
* MAPK1/MAPK3 -> RPS6KA5 (phosphorylation)
* RPS6KA5 -> H3-4 group (H3-4, 125908490 [H3], 125908491 [H3], 125908698 [H3], 125912151 [H3], 125925853 [H3], 125926356 [H3], 125939373 [H3], 125939375 [H3], 125939404 [H3]); CBX3/125921144 [CBX3]/125938771 [CBX3] (phosphorylation)
* H3-4 group => CXCL8/125922827 [IL8]
* CBX3/125921144 [CBX3]/125938771 [CBX3] => CXCL8/125922827 [IL8]
* the complex of ATG16L1 + ATG5 + ATG12 -> MAP1LC3B group (MAP1LC3B, MAP1LC3C, MAP1LC3A, 125917385 [MAP1LC], 125917395 [MAP1LC], 125925097 [MAP1LC])
* MYD88 -> TBK1 (indirect effect)
* RRAGA group (RRAGA, RRAGB, RRAGC, RRAGD) -> MTOR/RPTOR/AKT1S1
* 1-Phosphatidyl-1D-myo-inositol 3-phosphate --- WIPI1/125917068 [WIPI1_2]/125917872 [WIPI1_2]
* WIPI1/125917068 [WIPI1_2]/125917872 [WIPI1_2] --- TECPR1
* TECPR1 --- ATG5
* MAP1LC3B group --- SQSTM1; CALCOCO2
* CALCOCO2 --- UBA52 group (UBA52, RPS27A, 125911014 [RP-L40e], 125922994 [RP-S27Ae], 125911290 [UBB_C]); SEPTIN2 group (SEPTIN2, SEPTIN3, SEPTIN9, SEPTIN12, SEPTIN11, SEPTIN6, SEPTIN8, SEPTIN7)
* SQSTM1 --- UBA52 group; SEPTIN2 group
* 125916839 [C3] is linked to ATG16L1 (relation type not given)
* ATG16L1 is linked to MAP1LC3B group (relation type not given)
* FNBP1L/FNBP1 -| SQSTM1; CALCOCO2 (indirect effect)
* 125935709 [NAIP] -> NLRC4
* NLRC4 -> PYCARD
* GLMN -| NLRP3; NLRC4
* NLRP3 -> PYCARD

[Genes]
* HK1 (125932691): hexokinase-1 isoform X1 [K00844; EC 2.7.1.1]
* HKDC1 (125932692): hexokinase HKDC1 [K00844; EC 2.7.1.1]
* HK3 (125934987): hexokinase-3 [K00844; EC 2.7.1.1]
* HK2 (125937148): hexokinase-2 [K00844; EC 2.7.1.1]
* PIK3C3 (125914658): phosphatidylinositol 3-kinase catalytic subunit type 3 [K00914; EC 2.7.1.137]
* PIK3CD (125913143): LOW QUALITY PROTEIN: phosphatidylinositol 4,5-bisphosphate 3-kinase catalytic subunit delta isoform [K00922; EC 2.7.1.153]
* PIK3CB (125921289): phosphatidylinositol 4,5-bisphosphate 3-kinase catalytic subunit beta isoform isoform X1 [K00922; EC 2.7.1.153]
* PIK3CA (125921850): phosphatidylinositol 4,5-bisphosphate 3-kinase catalytic subunit alpha isoform [K00922; EC 2.7.1.153]
* PLCG1 (125936595): 1-phosphatidylinositol 4,5-bisphosphate phosphodiesterase gamma-1 isoform X1 [K01116; EC 3.1.4.11]
* CAPN1 (125930886): calpain-1 catalytic subunit [K01367; EC 3.4.22.52]
* BAX (125915138): apoptosis regulator BAX [K02159]
* BCL2 (125914709): apoptosis regulator Bcl-2 [K02161]
* NFKB1 (125923687): nuclear factor NF-kappa-B p105 subunit isoform X1 [K02580]
* 125911398: LOW QUALITY PROTEIN: NF-kappa-B inhibitor beta-like [K02581]
* NFKBIB (125915462): NF-kappa-B inhibitor beta isoform X1 [K02581]
* PIK3R3 (125913493): phosphatidylinositol 3-kinase regulatory subunit gamma isoform X1 [K02649]
* PIK3R2 (125929237): phosphatidylinositol 3-kinase regulatory subunit beta isoform X1 [K02649]
* PIK3R1 (125935698): phosphatidylinositol 3-kinase regulatory subunit alpha isoform X1 [K02649]
* RIPK1 (125939602): receptor-interacting serine/threonine-protein kinase 1 [K02861; EC 2.7.11.1]
* 125911014: LOW QUALITY PROTEIN: ubiquitin-60S ribosomal protein L40-like [K02927]
* UBA52 (125929258): ubiquitin-60S ribosomal protein L40 [K02927]
* 125922994: ubiquitin-40S ribosomal protein S27a [K02977]
* RPS27A (125937003): ubiquitin-40S ribosomal protein S27a [K02977]
* GSK3B (125921776): glycogen synthase kinase-3 beta isoform X1 [K03083; EC 2.7.11.26]
* 125927344: S-phase kinase-associated protein 1 [K03094]
* SKP1 (125935490): S-phase kinase-associated protein 1 isoform X1 [K03094]
* TNF (125938466): tumor necrosis factor [K03156]
* TNFRSF1A (125918761): tumor necrosis factor receptor superfamily member 1A [K03158]
* TRADD (125916585): tumor necrosis factor receptor type 1-associated DEATH domain protein [K03171]
* TRAF2 (125923516): TNF receptor-associated factor 2 isoform X1 [K03173; EC 2.3.2.27]
* TRAF6 (125934537): TNF receptor-associated factor 6 [K03175; EC 2.3.2.27]
* CUL1 (125930932): cullin-1 [K03347]
* BTRC (125933427): F-box/WD repeat-containing protein 1A isoform X1 [K03362]
* FBXW11 (125934991): F-box/WD repeat-containing protein 11 isoform X1 [K03362]
* CAPN2 (125925062): calpain-2 catalytic subunit isoform X1 [K03853; EC 3.4.22.53]
* RBX1 (125920366): E3 ubiquitin-protein ligase RBX1 [K03868; EC 2.3.2.32]
* 125916839: complement C3-like [K03990]
* CAST (125934318): calpastatin [K04281]
* EGFR (125929783): epidermal growth factor receptor [K04361; EC 2.7.10.1]
* MAPK1 (125914884): mitogen-activated protein kinase 1 isoform X1 [K04371; EC 2.7.11.24]
* MAPK3 (125928028): mitogen-activated protein kinase 3 isoform X1 [K04371; EC 2.7.11.24]
* IL1R1 (125936904): interleukin-1 receptor type 1 isoform X1 [K04386]
* CD14 (125935594): monocyte differentiation antigen CD14 [K04391]
* RAC1 (125928294): ras-related C3 botulinum toxin substrate 1 isoform X1 [K04392]
* CDC42 (125912993): cell division control protein 42 homolog isoform X1 [K04393]
* 125928145: cell division control protein 42 homolog [K04393]
* 125910505: caspase-1 isoform X1 [K04394; EC 3.4.22.57, 3.4.22.64]
* TAB1 (125919627): TAK1-binding protein 1 [K04403]
* TAB2 (125938017): TAK1-binding protein 2 [K04404]
* MAP3K7 (125938695): mitogen-activated protein kinase kinase kinase 7 isoform X1 [K04427; EC 2.7.11.25]
* CRKL (125914468): C-crk adapter molecule crk [K04438]
* CRK (125926856): C-crk adapter molecule crk [K04438]
* 125916877: mitogen-activated protein kinase 10-like [K04440; EC 2.7.11.24]
* 125917114: mitogen-activated protein kinase 10 [K04440; EC 2.7.11.24]
* MAPK8 (125933328): mitogen-activated protein kinase 8 isoform X1 [K04440; EC 2.7.11.24]
* MAPK9 (125935352): mitogen-activated protein kinase 9 isoform X1 [K04440; EC 2.7.11.24]
* MAPK12 (125919741): mitogen-activated protein kinase 12 [K04441; EC 2.7.11.24]
* MAPK11 (125919935): mitogen-activated protein kinase 11 [K04441; EC 2.7.11.24]
* MAPK13 (125937867): mitogen-activated protein kinase 13 [K04441; EC 2.7.11.24]
* MAPK14 (125937868): mitogen-activated protein kinase 14 isoform X1 [K04441; EC 2.7.11.24]
* RPS6KA5 (125909254): ribosomal protein S6 kinase alpha-5 isoform X1 [K04445; EC 2.7.11.1]
* JUN (125912547): transcription factor Jun [K04448]
* TP53 (125927023): LOW QUALITY PROTEIN: cellular tumor antigen p53 [K04451]
* AKT1 (125909102): RAC-alpha serine/threonine-protein kinase [K04456; EC 2.7.11.1]
* AKT2 (125915806): RAC-beta serine/threonine-protein kinase isoform X1 [K04456; EC 2.7.11.1]
* AKT3 (125925091): RAC-gamma serine/threonine-protein kinase isoform X1 [K04456; EC 2.7.11.1]
* CHUK (125932873): inhibitor of nuclear factor kappa-B kinase subunit alpha isoform X1 [K04467; EC 2.7.11.10]
* RHOA (125929348): transforming protein RhoA [K04513]
* ROCK1 (125914402): rho-associated protein kinase 1 isoform X1 [K04514; EC 2.7.11.39]
* IL1B (125937410): interleukin-1 beta isoform X1 [K04519]
* BCL2L1 (125936704): bcl-2-like protein 1 isoform X1 [K04570]
* RPS6KB1 (125926762): ribosomal protein S6 kinase beta-1 isoform X1 [K04688; EC 2.7.11.1]
* RPS6KB2 (125930574): ribosomal protein S6 kinase beta-2 isoform X1 [K04688; EC 2.7.11.1]
* 125917066: serine-protein kinase ATM-like [K04728; EC 2.7.11.1]
* 125917870: serine-protein kinase ATM-like [K04728; EC 2.7.11.1]
* MYD88 (125921434): myeloid differentiation primary response protein MyD88 [K04729]
* NFKBIA (125909567): NF-kappa-B inhibitor alpha [K04734]
* RELA (125912163): transcription factor p65 [K04735]
* ITPR1 (125929585): inositol 1,4,5-trisphosphate receptor type 1 isoform X1 [K04958]
* ITPR2 (125920161): inositol 1,4,5-triphosphate receptor type 2 [K04959]
* ITPR3 (125938355): inositol 1,4,5-trisphosphate receptor type 3 [K04960]
* TBK1 (125919296): serine/threonine-protein kinase TBK1 [K05410; EC 2.7.11.10]
* IRF3 (125915966): interferon regulatory factor 3 isoform X1 [K05411]
* 125925944: interferon beta [K05415]
* CSF2 (125935135): granulocyte-macrophage colony-stimulating factor [K05427]
* IL18 (125909813): interleukin-18 isoform X1 [K05482]
* ACTG1 (125926261): actin, cytoplasmic 2 [K05692]
* ACTB (125928308): actin, cytoplasmic 1 [K05692]
* ACTN1 (125909407): alpha-actinin-1 isoform X1 [K05699]
* ACTN4 (125915450): alpha-actinin-4 isoform X1 [K05699]
* VCL (125933295): vinculin isoform X1 [K05700]
* SRC (125936631): proto-oncogene tyrosine-protein kinase Src [K05704; EC 2.7.10.2]
* ITGB1 (125918681): integrin beta-1 isoform X1 [K05719]
* PTK2 (125924709): focal adhesion kinase 1 isoform X1 [K05725; EC 2.7.10.2]
* BCAR1 (125916426): breast cancer anti-estrogen resistance 1 [K05726]
* DIAPH1 (125934900): protein diaphanous homolog 1 isoform X1 [K05740]
* WASF2 (125912879): actin-binding protein WASF2 [K05748]
* WASF1 (125938793): actin-binding protein WASF1 isoform X1 [K05753]
* ARPC5L (125921290): actin-related protein 2\/3 complex subunit 5-like protein isoform X1 [K05754]
* ARPC5 (125925235): actin-related protein 2\/3 complex subunit 5 [K05754]
* ARPC4 (125929617): actin-related protein 2\/3 complex subunit 4 [K05755]
* ARPC3 (125914187): actin-related protein 2\/3 complex subunit 3 [K05756]
* ARPC1B (125928553): actin-related protein 2\/3 complex subunit 1B [K05757]
* ARPC1A (125928562): actin-related protein 2\/3 complex subunit 1A [K05757]
* ARPC2 (125911196): actin-related protein 2\/3 complex subunit 2 [K05758]
* PFN2 (125921952): profilin-2 isoform X1 [K05759]
* PFN1 (125927105): profilin-1 [K05759]
* PFN3 (125935152): profilin-3 [K05759]
* PFN4 (125937336): profilin-4 [K05759]
* PXN (125914105): paxillin [K05760]
* PLCD4 (125911181): 1-phosphatidylinositol 4,5-bisphosphate phosphodiesterase delta-4 isoform X1 [K05857; EC 3.1.4.11]
* PLCD1 (125921438): 1-phosphatidylinositol 4,5-bisphosphate phosphodiesterase delta-1 isoform X1 [K05857; EC 3.1.4.11]
* PLCD3 (125926652): 1-phosphatidylinositol 4,5-bisphosphate phosphodiesterase delta-3 [K05857; EC 3.1.4.11]
* PLCB2 (125909840): 1-phosphatidylinositol 4,5-bisphosphate phosphodiesterase beta-2 isoform X1 [K05858; EC 3.1.4.11]
* PLCB3 (125931611): 1-phosphatidylinositol 4,5-bisphosphate phosphodiesterase beta-3 isoform X1 [K05858; EC 3.1.4.11]
* PLCB1 (125935985): 1-phosphatidylinositol 4,5-bisphosphate phosphodiesterase beta-1 [K05858; EC 3.1.4.11]
* PLCB4 (125936809): 1-phosphatidylinositol 4,5-bisphosphate phosphodiesterase beta-4 isoform X1 [K05858; EC 3.1.4.11]
* PLCG2 (125916347): 1-phosphatidylinositol 4,5-bisphosphate phosphodiesterase gamma-2 isoform X1 [K05859; EC 3.1.4.11]
* PLCE1 (125933392): 1-phosphatidylinositol 4,5-bisphosphate phosphodiesterase epsilon-1 isoform X1 [K05860; EC 3.1.4.11]
* PLCZ1 (125918881): 1-phosphatidylinositol 4,5-bisphosphate phosphodiesterase zeta-1 [K05861; EC 3.1.4.11]
* 125933210: voltage-dependent anion channel protein 1 [K05862]
* VDAC1 (125935487): voltage-dependent anion channel protein 1 [K05862]
* 125913611: peptidyl-prolyl cis-trans isomerase D [K05864; EC 5.2.1.8]
* PPID (125923157): peptidyl-prolyl cis-trans isomerase D [K05864; EC 5.2.1.8]
* 125937060: peptidyl-prolyl cis-trans isomerase D [K05864; EC 5.2.1.8]
* PRKCD (125929472): protein kinase C delta type [K06068; EC 2.7.11.13]
* HCLS1 (125920993): hematopoietic lineage cell-specific protein [K06106]
* CTTN (125929934): src substrate cortactin isoform X1 [K06106]
* CD44 (125934691): CD44 antigen isoform X1 [K06256]
* TLN2 (125910063): talin-2 [K06271]
* TLN1 (125919391): talin-1 [K06271]
* ILK (125936751): LOW QUALITY PROTEIN: integrin-linked protein kinase [K06272; EC 2.7.11.1]
* ITGA5 (125919148): integrin alpha-5 [K06484]
* MDM2 (125919324): E3 ubiquitin-protein ligase Mdm2 isoform X1 [K06643; EC 2.3.2.27]
* UBE2D3 (125923694): ubiquitin-conjugating enzyme E2 D3 isoform X1 [K06689; EC 2.3.2.23]
* UBE2D1 (125932647): ubiquitin-conjugating enzyme E2 D1 isoform X1 [K06689; EC 2.3.2.23]
* UBE2D2 (125935574): ubiquitin-conjugating enzyme E2 D2 isoform X1 [K06689; EC 2.3.2.23]
* FOXO1 (125933732): forkhead box protein O1 [K07201]
* MTOR (125913121): serine/threonine-protein kinase mTOR [K07203; EC 2.7.11.1]
* RPTOR (125926268): regulatory-associated protein of mTOR [K07204]
* IKBKB (125923306): inhibitor of nuclear factor kappa-B kinase subunit beta isoform X1 [K07209; EC 2.7.11.10]
* IKBKG (125932096): inhibitor of nuclear factor kappa-B kinase subunit gamma [K07210]
* BCL10 (125913387): B-cell CLL/lymphoma 10 [K07368]
* MALT1 (125914725): mucosa-associated lymphoid tissue lymphoma translocation protein 1 [K07369; EC 3.4.22.-]
* 125927343: ADP-ribosylation factor 2 [K07937]
* ARF1 (125934812): ADP-ribosylation factor 1 [K07937]
* ARF6 (125909533): ADP-ribosylation factor 6 [K07941]
* PIK3R4 (125921993): phosphoinositide 3-kinase regulatory subunit 4 [K08333; EC 2.7.11.1]
* BECN2 (125925096): beclin-2 [K08334]
* BECN1 (125926584): beclin-1 isoform X1 [K08334]
* ATG12 (125935407): ubiquitin-like protein ATG12 isoform X1 [K08336]
* ATG5 (125938756): autophagy protein 5 isoform X1 [K08339]
* CAPNS1 (125915666): calpain, small subunit 1 [K08583]
* NOD1 (125930025): nucleotide-binding oligomerization domain-containing protein 1 [K08727]
* 125920151: cytochrome c [K08738]
* 125920269: cytochrome c [K08738]
* 125921158: cytochrome c [K08738]
* 125929995: cytochrome c [K08738]
* 125933126: cytochrome c [K08738]
* 125911290: LOW QUALITY PROTEIN: ubiquitin-like [K08770]
* GSK3A (125916028): glycogen synthase kinase-3 alpha [K08822; EC 2.7.11.26]
* RIPK2 (125924562): receptor-interacting serine/threonine-protein kinase 2 [K08846; EC 2.7.11.1]
* FOXO3 (125938770): forkhead box protein O3 [K09408]
* TRAF5 (125925301): TNF receptor-associated factor 5 isoform X1 [K09849]
* CXCL8 (125922826): interleukin-8 [K10030]
* 125922827: interleukin-8-like [K10030]
* TLR4 (125920696): toll-like receptor 4 isoform X1 [K10160]
* TLR5 (125925059): toll-like receptor 5 [K10168]
* MYL2 (125914180): myosin regulatory light chain 2, ventricular\/cardiac muscle isoform [K10351]
* MAP1LC3B (125916442): microtubule-associated proteins 1A\/1B light chain 3B [K10435]
* 125917385: microtubule-associated proteins 1A\/1B light chain 3B-like [K10435]
* 125917395: microtubule-associated proteins 1A\/1B light chain 3B-like [K10435]
* 125925097: microtubule-associated proteins 1A\/1B light chain 3C-like [K10435]
* MAP1LC3C (125925099): microtubule-associated proteins 1A\/1B light chain 3C [K10435]
* MAP1LC3A (125936095): microtubule-associated proteins 1A\/1B light chain 3A [K10435]
* UBE2N (125919418): ubiquitin-conjugating enzyme E2 N [K10580; EC 2.3.2.23]
* 125921666: LOW QUALITY PROTEIN: ubiquitin-conjugating enzyme E2 N-like [K10580; EC 2.3.2.23]
* 125932358: ubiquitin-conjugating enzyme E2 N-like [K10580; EC 2.3.2.23]
* 125934609: ubiquitin-conjugating enzyme E2 N-like [K10580; EC 2.3.2.23]
* RBCK1 (125936723): ranBP-type and C3HC4-type zinc finger-containing protein 1 isoform X1 [K10630; EC 2.3.2.31]
* 125918398: ubiquitin-conjugating enzyme E2 variant 2-like [K10704]
* 125918403: ubiquitin-conjugating enzyme E2 variant 2-like [K10704]
* 125923079: ubiquitin-conjugating enzyme E2 variant 1 [K10704]
* 125924430: ubiquitin-conjugating enzyme E2 variant 1-like [K10704]
* UBE2V2 (125924703): ubiquitin-conjugating enzyme E2 variant 2 [K10704]
* 125927572: ubiquitin-conjugating enzyme E2 variant 1-like [K10704]
* 125931588: ubiquitin-conjugating enzyme E2 variant 2-like [K10704]
* 125933749: ubiquitin-conjugating enzyme E2 variant 2-like [K10704]
* UBE2V1 (125936059): ubiquitin-conjugating enzyme E2 variant 1 isoform X1 [K10704]
* 125908490: uncharacterized protein LOC125908490 [K11253]
* 125908491: uncharacterized protein LOC125908491 [K11253]
* 125908698: histone H3.3A-like [K11253]
* 125912151: histone H3 [K11253]
* 125925853: histone H3.3A [K11253]
* 125926356: histone H3.3A [K11253]
* H3-4 (125934815): LOW QUALITY PROTEIN: histone H3.1t [K11253]
* 125939373: uncharacterized protein LOC125939373 [K11253]
* 125939375: histone H3.1 [K11253]
* 125939404: uncharacterized protein LOC125939404 [K11253]
* 125921144: chromobox protein homolog 3-like [K11586]
* CBX3 (125930003): chromobox protein homolog 3 isoform X1 [K11586]
* 125938771: chromobox protein homolog 3-like [K11586]
* RNF31 (125909646): E3 ubiquitin-protein ligase RNF31 isoform X1 [K11974; EC 2.3.2.31]
* FOXO4 (125931752): forkhead box protein O4 [K12358]
* ELMO1 (125930866): engulfment and cell motility protein 1 [K12366]
* CCL5 (125926795): C-C motif chemokine 5 [K12499]
* STING1 (125935570): stimulator of interferon genes protein isoform X1 [K12654]
* MYL5 (125923544): myosin light chain 5 [K12753]
* MYL7 (125929734): myosin regulatory light chain 2, atrial isoform [K12754]
* MYL9 (125936652): myosin regulatory light polypeptide 9 [K12755]
* 125918395: myosin regulatory light chain 10-like [K12756]
* 125918396: myosin regulatory light chain 10-like [K12756]
* 125914431: myosin regulatory light polypeptide 9 isoform X1 [K12757]
* MYL11 (125928074): myosin regulatory light chain 11 [K12758]
* ARHGEF2 (125925843): rho guanine nucleotide exchange factor 2 [K12791]
* TAB3 (125931582): TAK1-binding protein 3 [K12793]
* PYCARD (125928121): apoptosis-associated speck-like protein containing a CARD [K12799]
* NLRP3 (125934763): NACHT, LRR and PYD domains-containing protein 3 [K12800]
* NLRC4 (125937552): NLR family CARD domain-containing protein 4 [K12805]
* 125935709: baculoviral IAP repeat-containing protein 1 [K12807]
* 125918289: splicing factor U2AF 26 kDa subunit [K12836]
* 125918294: splicing factor U2AF 26 kDa subunit [K12836]
* U2AF1 (125920687): splicing factor U2AF 35 kDa subunit isoform X1 [K12836]
* DOCK1 (125933173): dedicator of cytokinesis protein 1 [K13708]
* SQSTM1 (125935355): sequestosome-1 isoform X1 [K14381]
* BNIP3 (125933052): BCL2\/adenovirus E1B 19 kDa protein-interacting protein 3 [K15464]
* AKT1S1 (125915937): proline-rich AKT1 substrate 1 isoform X1 [K16184]
* RRAGA (125914238): Ras-related GTP-binding protein A/B [K16185]
* RRAGB (125932168): Ras-related GTP-binding protein A/B [K16185]
* RRAGC (125912740): Ras-related GTP-binding protein C/D [K16186]
* RRAGD (125937948): Ras-related GTP-binding protein C/D [K16186]
* SEPTIN3 (125919662): neuronal-specific septin-3 isoform X1 [K16938]
* SEPTIN9 (125926314): septin-9 isoform X1 [K16938]
* SEPTIN12 (125927270): septin-12 isoform X1 [K16938]
* SEPTIN11 (125922846): septin-11 isoform X1 [K16939]
* SEPTIN6 (125932255): septin-6 isoform X1 [K16939]
* SEPTIN8 (125935476): septin-8 [K16939]
* SEPTIN2 (125910982): septin-2 isoform X1 [K16942]
* SEPTIN7 (125930053): septin-7 isoform X1 [K16944]
* ACTR2 (125936272): actin-related protein 2 [K17260]
* ROCK2 (125937677): rho-associated protein kinase 2 [K17388; EC 2.7.11.39]
* CGAS (125938635): cyclic GMP-AMP synthase [K17834; EC 2.7.7.86]
* FOXO6 (125912720): forkhead box protein O6 [K17847]
* ATG14 (125909479): beclin 1-associated autophagy-related key regulator [K17889]
* ATG16L1 (125911052): autophagy-related protein 16-1 isoform X1 [K17890]
* 125917068: WD repeat domain phosphoinositide-interacting protein 2 [K17908]
* 125917872: WD repeat domain phosphoinositide-interacting protein 2 [K17908]
* WIPI1 (125926696): WD repeat domain phosphoinositide-interacting protein 1 [K17908]
* TECPR1 (125928271): tectonin beta-propeller repeat-containing protein 1 [K17988]
* PRKCE (125936002): protein kinase C epsilon type [K18050; EC 2.7.11.13]
* PRKCQ (125919960): protein kinase C theta type isoform X1 [K18052; EC 2.7.11.13]
* CYTH2 (125915607): cytohesin-2 [K18441]
* CYTH4 (125919571): cytohesin-4 isoform X1 [K18441]
* CYTH1 (125926299): cytohesin-1 isoform X1 [K18441]
* CYTH3 (125928291): cytohesin-3 isoform X1 [K18441]
* ACTR3 (125911669): actin-related protein 3 [K18584]
* ACTR3B (125930945): actin-related protein 3B isoform X1 [K18584]
* ELMO2 (125936069): engulfment and cell motility protein 2 [K18985]
* FNBP1L (125912400): formin-binding protein 1-like isoform X1 [K20121]
* FNBP1 (125922554): formin-binding protein 1 isoform X1 [K20121]
* SHARPIN (125924312): sharpin isoform X1 [K20894]
* CALCOCO2 (125926448): calcium-binding and coiled-coil domain-containing protein 2 [K21348]
* GLMN (125913364): glomulin [K23345]
* WASL (125930109): actin nucleation-promoting factor WASL [K23612]
* TNIP1 (125934540): TNFAIP3-interacting protein 1 [K23829]
